NADH dehydrogenase in Aestuariibaculum lutulentum L182

Genome GCF_032926325.1 (Bacteroidota); 1 of 15 orthologous groups present.

- NuoI, Formate hydrogenlyase subunit 6/NADH:ubiquinone oxidoreductase 23 kD subunit (chain I) (COG1143; EC 7.1.1.2): R1X58_RS12900 (WP_240574553.1, 1149 aa)
Not found in this genome: NuoB (COG0377), NuoD (COG0649), NuoK (COG0713), NuoA (COG0838), NuoJ (COG0839), NuoC (COG0852), NuoH (COG1005), NuoN (COG1007), NuoM (COG1008), NuoL (COG1009), NuoG (COG1034), NuoF (COG1894), NuoE (COG1905), NDUFA12 (COG3761)
